Nitrogen metabolism - Peptostreptococcaceae bacterium oral taxon 929
KEGG pathway pbq00910
Organism: Peptostreptococcaceae bacterium oral taxon 929 (Prokaryotes > Bacteria > Clostridia > unclassified Peptostreptococcaceae)
Projected from a reference pathway through KEGG orthologs, so not all of it need apply to this organism.
Only part of this genome's gene assignments is listed here.
Class: Metabolism > Energy metabolism

Reactions
  Carbamoyl phosphate => Carbamate. ATP + Carbamate <=> ADP + Carbamoyl phosphate (R01395, EC 2.7.2.2). Catalysed by carbamate kinase: arcC (C3V37_05935).
  L-Glutamate <=> Ammonia. L-Glutamate + NADP+ + H2O <=> 2-Oxoglutarate + Ammonia + NADPH + H+ (R00248, EC 1.4.1.13). Catalysed by glutamate synthase (NADPH) small chain: gltA (C3V37_01155).
  L-Glutamine => L-Glutamate. 2 L-Glutamate + NADP+ <=> L-Glutamine + 2-Oxoglutarate + NADPH + H+ (R00114, EC 1.4.1.13). Catalysed by glutamate synthase (NADPH) small chain: gltA.
  Hydroxylamine => Ammonia. Ammonia + NAD+ + H2O <=> Hydroxylamine + NADH + H+ (R00143, EC 1.7.99.1). Catalysed by hydroxylamine reductase: C3V37_04380.
